A KEGG organism pathway
Organism: Auxenochlorella protothecoides (Eukaryotes > Plants > Green algae > Trebouxiophyceae)
Derived from the reference map by orthology, which does not show that the pathway is active here.

## Reaction sequence 1
1. Uracil <=> 5,6-Dihydrouracil. 5,6-Dihydrouracil + NADP+ <=> Uracil + NADPH + H+ (R00978, EC 1.3.1.2). Catalysed by dihydropyrimidine dehydrogenase (NADP+): F751_5402.
2. 5,6-Dihydrouracil <=> 3-Ureidopropionate. 5,6-Dihydrouracil + H2O <=> 3-Ureidopropionate (R02269, EC 3.5.2.2). Catalysed by dihydropyrimidinase: F751_4049.
3. 3-Ureidopropionate => beta-Alanine. 3-Ureidopropionate + H2O <=> beta-Alanine + CO2 + Ammonia (R00905, EC 3.5.1.6). Catalysed by beta-ureidopropionase: F751_6524.
4. New starting compound: Thymine <=> (R)-5,6-Dihydrothymine. (R)-5,6-Dihydrothymine + NADP+ <=> Thymine + NADPH + H+ (R01415, EC 1.3.1.2). Catalysed by dihydropyrimidine dehydrogenase (NADP+): F751_5402.
5. (R)-5,6-Dihydrothymine <=> (R)-3-Ureidoisobutyrate. (R)-5,6-Dihydrothymine + H2O <=> (R)-3-Ureidoisobutyrate (R03055, EC 3.5.2.2). Catalysed by dihydropyrimidinase: F751_4049.
6. (R)-3-Ureidoisobutyrate => (R)-3-Amino-2-methylpropanoate. (R)-3-Ureidoisobutyrate + H2O <=> (R)-3-Amino-2-methylpropanoate + CO2 + Ammonia (R04666, EC 3.5.1.6). Catalysed by beta-ureidopropionase: F751_6524.

## Reaction sequence 2
1. UDP => dUDP. dUDP + Thioredoxin disulfide + H2O <=> Thioredoxin + UDP (R02018, EC 1.17.4.1). Catalysed by ribonucleoside-diphosphate reductase subunit M1: F751_4412; ribonucleoside-diphosphate reductase subunit M2: F751_3124, F751_6113.
2. dUDP <=> dUTP. ATP + dUDP <=> ADP + dUTP (R02331, EC 2.7.4.6). Catalysed by nucleoside-diphosphate kinase: F751_1060, F751_3486.
3. dUTP => dUMP. dUTP + H2O <=> dUMP + Diphosphate (R02100, EC 3.6.1.23). Catalysed by dUTP diphosphatase: F751_4384.
4. dUMP => dTMP. dUMP + 5,10-Methylenetetrahydrofolate <=> Dihydrofolate + dTMP (R02101, EC 2.1.1.45). Catalysed by dihydrofolate reductase / thymidylate synthase: F751_2439.
5. dTMP => dTDP. ATP + dTMP <=> ADP + dTDP (R02094, EC 2.7.4.9). Catalysed by dTMP kinase: F751_4831.
6. dTDP <=> dTTP. ATP + dTDP <=> ADP + dTTP (R02093, EC 2.7.4.6). Catalysed by nucleoside-diphosphate kinase: F751_1060, F751_3486.

## Reaction sequence 3
1. UMP <=> UDP. ATP + UMP <=> ADP + UDP (R00158, EC 2.7.4.14). Catalysed by UMP-CMP kinase: F751_5655.
2. UDP <=> UTP. ATP + UDP <=> ADP + UTP (R00156, EC 2.7.4.6). Catalysed by nucleoside-diphosphate kinase: F751_1060, F751_3486.
3. UTP => CTP. ATP + UTP + Ammonia <=> ADP + Orthophosphate + CTP (R00571, EC 6.3.4.2). Catalysed by CTP synthase: F751_4070. Alternatively: ATP + UTP + L-Glutamine + H2O <=> ADP + Orthophosphate + CTP + L-Glutamate (R00573, EC 6.3.4.2). Catalysed by CTP synthase: F751_4070.
4. CTP <=> CDP. ATP + CDP <=> ADP + CTP (R00570, EC 2.7.4.6). Catalysed by nucleoside-diphosphate kinase: F751_1060, F751_3486.

## Reaction sequence 4
1. ADP => dADP. dADP + Thioredoxin disulfide + H2O <=> Thioredoxin + ADP (R02017, EC 1.17.4.1). Catalysed by ribonucleoside-diphosphate reductase subunit M1: F751_4412; ribonucleoside-diphosphate reductase subunit M2: F751_3124, F751_6113.
2. dADP => dATP. ATP + dADP <=> ADP + dATP (R01137, EC 2.7.4.6). Catalysed by nucleoside-diphosphate kinase: F751_1060, F751_3486.
3. New starting compound: GDP => dGDP. dGDP + Thioredoxin disulfide + H2O <=> GDP + Thioredoxin (R02019, EC 1.17.4.1). Catalysed by ribonucleoside-diphosphate reductase subunit M1: F751_4412; ribonucleoside-diphosphate reductase subunit M2: F751_3124, F751_6113.
4. dGDP => dGTP. ATP + dGDP <=> ADP + dGTP (R01857, EC 2.7.4.6). Catalysed by nucleoside-diphosphate kinase: F751_1060, F751_3486.
5. New starting compound: CDP => dCDP. dCDP + Thioredoxin disulfide + H2O <=> Thioredoxin + CDP (R02024, EC 1.17.4.1). Catalysed by ribonucleoside-diphosphate reductase subunit M1: F751_4412; ribonucleoside-diphosphate reductase subunit M2: F751_3124, F751_6113.
6. dCDP <=> dCTP. ATP + dCDP <=> ADP + dCTP (R02326, EC 2.7.4.6). Catalysed by nucleoside-diphosphate kinase: F751_1060, F751_3486.
7. New starting compound: UDP => dUDP. Reaction R02018 (F751_4412, F751_3124, F751_6113), as in step 1 of reaction sequence 2.
8. dUDP <=> dUTP. Reaction R02331 (F751_1060, F751_3486), as in step 2 of reaction sequence 2.

## Further reactions
L-Glutamine => Carbamoyl phosphate. 2 ATP + L-Glutamine + HCO3- + H2O <=> 2 ADP + Orthophosphate + L-Glutamate + Carbamoyl phosphate (R00575, EC 6.3.5.5). Catalysed by carbamoyl-phosphate synthase large subunit: F751_4142.
Carbamoyl phosphate => N-Carbamoyl-L-aspartate. Carbamoyl phosphate + L-Aspartate <=> Orthophosphate + N-Carbamoyl-L-aspartate (R01397, EC 2.1.3.2). Catalysed by aspartate carbamoyltransferase catalytic subunit: F751_5181.
N-Carbamoyl-L-aspartate <=> (S)-Dihydroorotate. (S)-Dihydroorotate + H2O <=> N-Carbamoyl-L-aspartate (R01993, EC 3.5.2.3). Catalysed by dihydroorotase: F751_4079.
(S)-Dihydroorotate <=> Orotate. (S)-Dihydroorotate + Quinone <=> Orotate + Hydroquinone (R01868, EC 1.3.5.2). Catalysed by dihydroorotate dehydrogenase: F751_0431.
Orotate + 5-Phospho-alpha-D-ribose 1-diphosphate <=> Orotidine 5'-phosphate. Orotidine 5'-phosphate + Diphosphate <=> Orotate + 5-Phospho-alpha-D-ribose 1-diphosphate (R01870, EC 2.4.2.10). Catalysed by uridine monophosphate synthetase: F751_6487.
Orotidine 5'-phosphate => UMP. Orotidine 5'-phosphate <=> UMP + CO2 (R00965, EC 4.1.1.23). Catalysed by uridine monophosphate synthetase: F751_6487.
3-Oxopropanoate => 3-Hydroxypropanoate. 3-Hydroxypropanoate + NADP+ <=> 3-Oxopropanoate + NADPH + H+ (R09289, EC 1.1.1.-). Catalysed by 3-hydroxy acid dehydrogenase / malonic semialdehyde reductase: F751_4668.
Uracil => UMP. UMP + Diphosphate <=> Uracil + 5-Phospho-alpha-D-ribose 1-diphosphate (R00966, EC 2.4.2.9). Catalysed by uracil phosphoribosyltransferase: F751_6102.
UMP => Uridine. UMP + H2O <=> Uridine + Orthophosphate (R00963, EC 3.1.3.5). Catalysed by 5'-nucleotidase: F751_5601; 5'/3'-nucleotidase: F751_6250.
Uridine => UMP. ATP + Uridine <=> ADP + UMP (R00964, EC 2.7.1.48). Catalysed by uridine kinase: F751_0404, F751_6234, F751_6236.
Uracil <=> Pseudouridine 5'-phosphate. Uracil + D-Ribose 5-phosphate <=> Pseudouridine 5'-phosphate + H2O (R01055, EC 4.2.1.70). Catalysed by pseudouridylate synthase: F751_1735.
Uridine => UMP. UTP + Uridine <=> UDP + UMP (R00967). Catalysed by uridine kinase: F751_0404, F751_6234, F751_6236.
Uridine => UMP. GTP + Uridine <=> GDP + UMP (R00968, EC 2.7.1.48). Catalysed by uridine kinase: F751_0404, F751_6234, F751_6236.
Uridine => UMP. ITP + Uridine <=> IDP + UMP (R00970). Catalysed by uridine kinase: F751_0404, F751_6234, F751_6236.
Uridine => Uracil. Uridine + H2O <=> Uracil + D-Ribose (R01080, EC 3.2.2.3). Catalysed by uridine nucleosidase: F751_2394.
Uridine => UMP. dGTP + Uridine <=> dGDP + UMP (R01880). Catalysed by uridine kinase: F751_0404, F751_6234, F751_6236.
Uridine => UMP. dTTP + Uridine <=> dTDP + UMP (R02097). Catalysed by uridine kinase: F751_0404, F751_6234, F751_6236.
Uridine => UMP. dCTP + Uridine <=> dCDP + UMP (R02327). Catalysed by uridine kinase: F751_0404, F751_6234, F751_6236.
Uridine => UMP. dUTP + Uridine <=> dUDP + UMP (R02332). Catalysed by uridine kinase: F751_0404, F751_6234, F751_6236.
UDP => UMP. UDP + H2O <=> UMP + Orthophosphate (R00155, EC 3.6.1.5). Catalysed by apyrase: F751_5931.
dUMP => dUDP. ATP + dUMP <=> ADP + dUDP (R02098, EC 2.7.4.9). Catalysed by dTMP kinase: F751_4831.
dUMP => Deoxyuridine. dUMP + H2O <=> Deoxyuridine + Orthophosphate (R02102, EC 3.1.3.5, 3.1.3.89). Catalysed by 5'-nucleotidase: F751_5601; 5'/3'-nucleotidase: F751_6250; 5'-deoxynucleotidase: F751_2041.
Deoxyuridine => dUMP. ATP + Deoxyuridine <=> ADP + dUMP (R02099, EC 2.7.1.21). Catalysed by thymidine kinase: F751_1512.
dTMP => Thymidine. dTMP + H2O <=> Thymidine + Orthophosphate (R01569, EC 3.1.3.5, 3.1.3.89). Catalysed by 5'-nucleotidase: F751_5601; 5'/3'-nucleotidase: F751_6250; 5'-deoxynucleotidase: F751_2041.
Thymidine => dTMP. ATP + Thymidine <=> ADP + dTMP (R01567, EC 2.7.1.21). Catalysed by thymidine kinase: F751_1512.
dTDP => dTMP. dTDP + H2O <=> dTMP + Orthophosphate (R02092, EC 3.6.1.5). Catalysed by apyrase: F751_5931.
dTTP => dTDP. dTTP + H2O <=> dTDP + Orthophosphate (R02095, EC 3.6.1.5). Catalysed by apyrase: F751_5931.
UTP => UDP. UTP + H2O <=> UDP + Orthophosphate (R00159, EC 3.6.1.5). Catalysed by apyrase: F751_5931.
Cytidine => CMP. ATP + Cytidine <=> ADP + CMP (R00513, EC 2.7.1.48). Catalysed by uridine kinase: F751_0404, F751_6234, F751_6236.
CMP => Cytidine. CMP + H2O <=> Cytidine + Orthophosphate (R00511, EC 3.1.3.5). Catalysed by 5'-nucleotidase: F751_5601; 5'/3'-nucleotidase: F751_6250.
Cytidine => CMP. UTP + Cytidine <=> UDP + CMP (R00516). Catalysed by uridine kinase: F751_0404, F751_6234, F751_6236.
CMP <=> CDP. ATP + CMP <=> ADP + CDP (R00512, EC 2.7.4.14). Catalysed by UMP-CMP kinase: F751_5655.
CDP => CMP. CDP + H2O <=> CMP + Orthophosphate (R00514, EC 3.6.1.5). Catalysed by apyrase: F751_5931.
dCMP => dUMP. dCMP + H2O <=> dUMP + Ammonia (R01663, EC 3.5.4.12). Catalysed by dCMP deaminase: F751_3166.
dCMP => Deoxycytidine. dCMP + H2O <=> Deoxycytidine + Orthophosphate (R01664, EC 3.1.3.5, 3.1.3.89). Catalysed by 5'-nucleotidase: F751_5601; 5'/3'-nucleotidase: F751_6250; 5'-deoxynucleotidase: F751_2041.
dCMP <=> dCDP. ATP + dCMP <=> ADP + dCDP (R01665, EC 2.7.4.14). Catalysed by UMP-CMP kinase: F751_5655.
2'-Deoxy-5-hydroxymethylcytidine-5'-diphosphate => 2'-Deoxy-5-hydroxymethylcytidine-5'-triphosphate. 2'-Deoxy-5-hydroxymethylcytidine-5'-diphosphate + ATP <=> 2'-Deoxy-5-hydroxymethylcytidine-5'-triphosphate + ADP (R00139, EC 2.7.4.6). Catalysed by nucleoside-diphosphate kinase: F751_1060, F751_3486.
Deoxycytidine => Deoxyuridine. Deoxycytidine + H2O <=> Deoxyuridine + Ammonia (R02485, EC 3.5.4.5). Catalysed by cytidine deaminase: F751_4885.
Cytidine => CMP. GTP + Cytidine <=> GDP + CMP (R00517, EC 2.7.1.48). Catalysed by uridine kinase: F751_0404, F751_6234, F751_6236.
Cytidine => CMP. dATP + Cytidine <=> dADP + CMP (R01548). Catalysed by uridine kinase: F751_0404, F751_6234, F751_6236.
Cytidine => Uridine. Cytidine + H2O <=> Uridine + Ammonia (R01878, EC 3.5.4.5). Catalysed by cytidine deaminase: F751_4885.
Cytidine => CMP. dGTP + Cytidine <=> dGDP + CMP (R02091). Catalysed by uridine kinase: F751_0404, F751_6234, F751_6236.
Cytidine => CMP. dCTP + Cytidine <=> dCDP + CMP (R02371). Catalysed by uridine kinase: F751_0404, F751_6234, F751_6236.
Cytidine => CMP. dUTP + Cytidine <=> dUDP + CMP (R02372). Catalysed by uridine kinase: F751_0404, F751_6234, F751_6236.
CTP => CDP. CTP + H2O <=> CDP + Orthophosphate (R00569, EC 3.6.1.5). Catalysed by apyrase: F751_5931.
3'-UMP => Uridine. 3'-UMP + H2O <=> Uridine + Orthophosphate (R01877, EC 3.1.3.6). Catalysed by 5'/3'-nucleotidase: F751_6250.
3'-CMP => Cytidine. 3'-CMP + H2O <=> Cytidine + Orthophosphate (R02370, EC 3.1.3.6). Catalysed by 5'/3'-nucleotidase: F751_6250.

## Compounds on the reference map, across all species
UDP; DNA; RNA; CMP; CTP; L-Glutamine; UTP; Urea; beta-Alanine; UMP; Uracil; CDP; 5-Phospho-alpha-D-ribose 1-diphosphate; Carbamoyl phosphate; Thymine; Thymidine; 3-Oxopropanoate; dCMP; Orotate; Uridine; (S)-Dihydroorotate; dTDP; dTMP; dUMP; Cytosine; Malonate; 5,6-Dihydrouracil; N-Carbamoyl-L-aspartate; dCTP; dTTP; dUTP; Cytidine; Deoxyuridine; 2-Deoxy-D-ribose 1-phosphate; dCDP; Barbiturate; Deoxycytidine; 3',5'-Cyclic CMP; 3-Hydroxypropanoate; Orotidine 5'-phosphate; Pseudouridine 5'-phosphate; (R)-3-Amino-2-methylpropanoate; dUDP; 3'-UMP; Carbamate; Pseudouridine; Methylmalonate; 2',3'-Cyclic CMP; 2',3'-Cyclic UMP; 5-Methylcytosine; 3-Ureidopropionate; 5-Hydroxymethyldeoxycytidylate; 5-Methylbarbiturate; 3'-CMP; P1,P4-Bis(5'-uridyl) tetraphosphate; 2'-Deoxy-5-hydroxymethylcytidine-5'-diphosphate; 2'-Deoxy-5-hydroxymethylcytidine-5'-triphosphate; 3-Oxo-3-ureidopropanoate; (Z)-3-Ureidoacrylate peracid; (Z)-3-Peroxyaminoacrylate; Aminoacrylate; Ureidoacrylate; 3-Oxo-3-ureidoisobutyrate; (R)-5,6-Dihydrothymine; (R)-3-Ureidoisobutyrate; 3',5'-Cyclic UMP

The pathway described above: Pyrimidine metabolism - Auxenochlorella protothecoides
KEGG pathway apro00240
Class: Metabolism > Nucleotide metabolism

## Modules complete in this genome
Pyrimidine degradation, uracil => beta-alanine, thymine => 3-aminoisobutanoate (M00046)
Pyrimidine ribonucleotide biosynthesis, UMP => UDP/UTP,CDP/CTP (M00052)
Deoxyribonucleotide biosynthesis, ADP/GDP/CDP/UDP => dATP/dGTP/dCTP/dUTP (M00053)
Pyrimidine deoxyribonucleotide biosynthesis, UDP => dTTP (M00938)

## Related pathways
Pentose phosphate pathway; Arginine biosynthesis; Alanine, aspartate and glutamate metabolism; Valine, leucine and isoleucine degradation; beta-Alanine metabolism
